UDP-alpha-D-glucuronate biosynthesis in Pseudomonas fulva 12-X

Class: Nucleotide-sugar biosynthesis. Proteins placed by automatic annotation (unreviewed entries).

Sub-pathway: UDP-alpha-D-glucuronate from UDP-alpha-D-glucose
Step 1 of 1: UDP-glucose 6-dehydrogenase (EC 1.1.1.22). Genes: Psefu_1691 (F6AIL4)
  UDP-alpha-D-glucose + 2 NAD(+) + H2O = UDP-alpha-D-glucuronate + 2 NADH + 3 H(+) [RHEA:23596]
